Terpenoid backbone biosynthesis in Dyadobacter fermentans DSM 18053
Subsystem of AGORA2 Dyadobacter fermentans DSM 18053, a genome-scale metabolic model of Dyadobacter fermentans DSM 18053, version 2.01. It holds 17 reactions and 9 genes.

1. 1-deoxy-D-xylulose 5-phosphate synthase, EC 4.1.3.37
   Glyceraldehyde 3-phosphate + H+ + Pyruvate → CO2 + 1-deoxy-D-xylulose 5-phosphate  (cytosol)
   Genes: 471854.5.3924.peg
   MetaNetX MNXR55306

2. 1-deoxy-D-xylulose reductoisomerase, reversible, EC 1.1.1.267
   1-deoxy-D-xylulose 5-phosphate + H+ + NADPH ⇌ 2-C-methyl-D-erythritol 4-phosphate + NADP+  (cytosol)
   Genes: g.1690.peg.3357
   MetaNetX MNXR1818

3. 2-C-methyl-D-erythritol 4-phosphate cytidylyltransferase, EC 2.7.7.60
   2-C-methyl-D-erythritol 4-phosphate + CTP + H+ → 4-(cytidine 5-diphospho)-2-C-methyl-D-erythritol + Diphosphate  (cytosol)
   Genes: g.1690.peg.2763
   MetaNetX MNXR69431

4. 4-(cytidine 5-diphospho)-2-C-methyl-D-erythritol kinase, EC 2.7.1.148
   4-(cytidine 5-diphospho)-2-C-methyl-D-erythritol + ATP → 2-phospho-4-(cytidine 5-diphospho)-2-C-methyl-D-erythritol + ADP + H+  (cytosol)
   Genes: g.1690.peg.3235
   MetaNetX MNXR1102

5. 2-C-methyl-D-erythritol 2,4-cyclodiphosphate synthase, EC 4.6.1.12
   2-phospho-4-(cytidine 5-diphospho)-2-C-methyl-D-erythritol → 2-C-methyl-D-erythritol 2,4-cyclodiphosphate + CMP  (cytosol)
   Genes: g.1690.peg.2776
   MetaNetX MNXR3474

6. 2C-methyl-D-erythritol 2,4 cyclodiphosphate dehydratase, EC 1.17.7.1
   2-C-methyl-D-erythritol 2,4-cyclodiphosphate + NADH → 1-hydroxy-2-methyl-2-(E)-butenyl 4-diphosphate + H2O + NAD+  (cytosol)
   Genes: g.1690.peg.4898
   MetaNetX MNXR55700

7. 1-hydroxy-2-methyl-2-(E)-butenyl 4-diphosphate reductase (dmpp), EC 1.17.1.2
   1-hydroxy-2-methyl-2-(E)-butenyl 4-diphosphate + H+ + NADH → Dimethylallyl diphosphate + H2O + NAD+  (cytosol)
   Genes: g.1690.peg.2830
   MetaNetX MNXR68731

8. 4-hydroxy-3-methylbut-2-enyl diphosphate reductase (NADP), reversible, EC 1.17.1.2
   1-hydroxy-2-methyl-2-(E)-butenyl 4-diphosphate + H+ + NADPH ⇌ Dimethylallyl diphosphate + H2O + NADP+  (cytosol)
   Genes: g.1690.peg.2830
   MetaNetX MNXR71767

9. 1-hydroxy-2-methyl-2-(E)-butenyl 4-diphosphate reductase (ipdp), EC 1.17.1.2
   1-hydroxy-2-methyl-2-(E)-butenyl 4-diphosphate + H+ + NADH → H2O + Isopentenyl diphosphate + NAD+  (cytosol)
   Genes: g.1690.peg.2830
   MetaNetX MNXR55660

10. geranylgeranyltranstransferase, EC 2.5.1.81
   2-trans,6-trans,10-trans-geranylgeranyl diphosphate(3-) + Isopentenyl diphosphate → all-trans-Pentaprenyl diphosphate + Diphosphate  (cytosol)
   Genes: g.1690.peg.4877
   MetaNetX MNXR71442

11. trans-pentaprenyltranstransferase, EC 2.5.1.90
   Isopentenyl diphosphate + all-trans-Pentaprenyl diphosphate → all-trans-Hexaprenyl diphosphate + Diphosphate  (cytosol)
   Genes: g.1690.peg.4877
   MetaNetX MNXR74519

12. trans-hexaprenyltranstransferase, EC 2.5.1.30
   all-trans-Hexaprenyl diphosphate + Isopentenyl diphosphate → all-trans-Heptaprenyl diphosphate + Diphosphate  (cytosol)
   Genes: g.1690.peg.4877
   MetaNetX MNXR69238

13. all-trans-Heptaprenyltransferase, EC 2.5.1.90
   all-trans-Heptaprenyl diphosphate + Isopentenyl diphosphate → all-trans-Octaprenyl diphosphate + Diphosphate  (cytosol)
   Genes: g.1690.peg.4877
   MetaNetX MNXR74518

14. isopentenyl-diphosphateNAD(P)+ oxidoreductase, EC 1.17.1.2
   1-hydroxy-2-methyl-2-(E)-butenyl 4-diphosphate + H+ + NADPH → H2O + Isopentenyl diphosphate + NADP+  (cytosol)
   Genes: g.1690.peg.2830
   MetaNetX MNXR57060

15. geranylgeranyltransferase, EC 2.5.1.32
   2 2-trans,6-trans,10-trans-geranylgeranyl diphosphate(3-) ⇌ Prephytoene diphosphate + Diphosphate  (cytosol)
   Genes: g.1690.peg.1212
   MetaNetX MNXR71200

16. geranylgeranyltransferase, EC 2.5.1.32
   Prephytoene diphosphate ⇌ Phytoene + Diphosphate  (cytosol)
   Genes: g.1690.peg.1212
   MetaNetX MNXR8603

17. geranylgeranyltransferase, EC 2.5.1.32
   Prephytoene diphosphate ⇌ 15-cis-Phytoene + Diphosphate  (cytosol)
   Genes: g.1690.peg.1212
   MetaNetX MNXR15602